Type IVB secretion/DNA transfer system in Muribaculum intestinale YL27

Genome GCF_001688845.2 (Bacteroidota); 1 of 7 orthologous groups present.

- DotG, Type IVB secretion/DNA transfer system protein DotG/IcmE, contains pentapeptide repeats (COG1357): A4V02_RS01115 (WP_068959872.1, 189 aa)
Not found in this genome: DotC (COG6034), DotD (COG6035), DotE (COG6036), DotF (COG6037), DotH (COG6038), DotN (COG6039)
